Carbapenem biosynthesis - Helicobacter typhlonius
KEGG pathway hty00332
Organism: Helicobacter typhlonius (Prokaryotes > Bacteria > Campylobacterota > Helicobacter)
The steps and any description are KEGG's general ones. This genome's genes are matched to them by orthology.
Class: Metabolism > Biosynthesis of other secondary metabolites

[Reactions]
  L-Glutamate => L-Glutamyl 5-phosphate. ATP + L-Glutamate <=> ADP + L-Glutamyl 5-phosphate (R00239, EC 2.7.2.11). Catalysed by glutamate 5-kinase: BN2458_PEG0538.
  L-Glutamyl 5-phosphate => L-Glutamate 5-semialdehyde. L-Glutamate 5-semialdehyde + Orthophosphate + NADP+ <=> L-Glutamyl 5-phosphate + NADPH + H+ (R03313, EC 1.2.1.41). Catalysed by glutamate-5-semialdehyde dehydrogenase: BN2458_PEG0340.
